alpha-Linolenic acid metabolism - Abyssalbus ytuae
KEGG pathway fbm00592
Organism: Abyssalbus ytuae (Prokaryotes > Bacteria > Bacteroidota > Abyssalbus)
Projected from a reference pathway through KEGG orthologs, so not all of it need apply to this organism.
Class: Metabolism > Lipid metabolism

Reactions
* 3-Oxo-OPC8-CoA => OPC6-CoA. OPC6-CoA + Acetyl-CoA <=> CoA + 3-Oxo-OPC8-CoA (R07891, EC 2.3.1.16). Catalysed by acetyl-CoA acyltransferase: MQE35_00635.
* 3-Oxo-OPC6-CoA => OPC4-CoA. OPC4-CoA + Acetyl-CoA <=> CoA + 3-Oxo-OPC6-CoA (R07895, EC 2.3.1.16). Catalysed by acetyl-CoA acyltransferase: MQE35_00635.
* 3-Oxo-OPC4-CoA => (+)-7-Isojasmonic acid CoA. (+)-7-Isojasmonic acid CoA + Acetyl-CoA <=> CoA + 3-Oxo-OPC4-CoA (R07899, EC 2.3.1.16). Catalysed by acetyl-CoA acyltransferase: MQE35_00635.
